Pentose phosphate pathway - Pseudothermotoga thermarum
KEGG pathway tta00030
Organism: Pseudothermotoga thermarum (Prokaryotes > Bacteria > Thermotogota > Pseudothermotoga)
Projected from a reference pathway through KEGG orthologs, so not all of it need apply to this organism.
Only part of this genome's gene assignments is listed here.
Class: Metabolism > Carbohydrate metabolism

Pentose phosphate pathway (Pentose phosphate cycle) (module M00004, partly present)
(1) beta-D-Glucose 6-phosphate => D-Glucono-1,5-lactone 6-phosphate. Reaction R02736 or R10907.
(2) D-Glucono-1,5-lactone 6-phosphate => 6-Phospho-D-gluconate. Reaction R02035.
(3) 6-Phospho-D-gluconate => D-Ribulose 5-phosphate. 6-Phospho-D-gluconate + NADP+ <=> D-Ribulose 5-phosphate + CO2 + NADPH + H+ (R01528, EC 1.1.1.44). Catalysed by 6-phosphogluconate dehydrogenase: Theth_1114. Alternatively: 6-Phospho-D-gluconate + NAD+ <=> D-Ribulose 5-phosphate + CO2 + NADH + H+ (R10221, EC 1.1.1.343). Catalysed by 6-phosphogluconate dehydrogenase: Theth_1114.
(4) D-Ribulose 5-phosphate <=> D-Xylulose 5-phosphate (R01529, EC 5.1.3.1). Catalysed by ribulose-phosphate 3-epimerase: Theth_1779.
(5) From the product of step 3: D-Ribulose 5-phosphate <=> D-Ribose 5-phosphate. Reaction R01056.
(6) D-Ribose 5-phosphate + D-Xylulose 5-phosphate <=> Sedoheptulose 7-phosphate + D-Glyceraldehyde 3-phosphate. Sedoheptulose 7-phosphate + D-Glyceraldehyde 3-phosphate <=> D-Ribose 5-phosphate + D-Xylulose 5-phosphate (R01641, EC 2.2.1.1). Catalysed by transketolase: Theth_0768.
(7) Sedoheptulose 7-phosphate + D-Glyceraldehyde 3-phosphate <=> D-Erythrose 4-phosphate + D-Fructose 6-phosphate. Reaction R08575.
(8) D-Erythrose 4-phosphate + D-Xylulose 5-phosphate <=> D-Fructose 6-phosphate + D-Glyceraldehyde 3-phosphate. D-Fructose 6-phosphate + D-Glyceraldehyde 3-phosphate <=> D-Erythrose 4-phosphate + D-Xylulose 5-phosphate (R01067, EC 2.2.1.1). Catalysed by transketolase: Theth_0768.
(9) D-Fructose 6-phosphate <=> alpha-D-Glucose 6-phosphate. alpha-D-Glucose 6-phosphate <=> D-Fructose 6-phosphate (R13199, EC 5.3.1.9). Catalysed by glucose-6-phosphate isomerase: Theth_0337.
(10) alpha-D-Glucose 6-phosphate <=> beta-D-Glucose 6-phosphate (R02739, EC 5.3.1.9). Catalysed by glucose-6-phosphate isomerase: Theth_0337.

Formaldehyde assimilation, ribulose monophosphate pathway (module M00345, partly present)
(1) D-Ribulose 5-phosphate + Formaldehyde <=> D-arabino-Hex-3-ulose 6-phosphate. Reaction R05338.
(2) D-arabino-Hex-3-ulose 6-phosphate <=> D-Fructose 6-phosphate. Reaction R05339.
(3) D-Fructose 6-phosphate => D-Fructose 1,6-bisphosphate. ATP + D-Fructose 6-phosphate <=> ADP + D-Fructose 1,6-bisphosphate (R00756, EC 2.7.1.11). Catalysed by 6-phosphofructokinase 1: Theth_1881; ATP-dependent phosphofructokinase / diphosphate-dependent phosphofructokinase: Theth_1889, Theth_1894.
(4) D-Fructose 1,6-bisphosphate <=> D-Glyceraldehyde 3-phosphate. D-Fructose 1,6-bisphosphate <=> Glycerone phosphate + D-Glyceraldehyde 3-phosphate (R01068, EC 4.1.2.13). Catalysed by fructose-bisphosphate aldolase, class II: Theth_0029.

Further reactions
- 2-Dehydro-3-deoxy-6-phospho-D-gluconate <=> D-Glyceraldehyde 3-phosphate + Pyruvate (R05605, EC 4.1.2.14). Catalysed by 2-dehydro-3-deoxyphosphogluconate aldolase / (4S)-4-hydroxy-2-oxoglutarate aldolase: Theth_0690.
- D-Fructose 6-phosphate <=> D-Fructose 1,6-bisphosphate. Diphosphate + D-Fructose 6-phosphate <=> Orthophosphate + D-Fructose 1,6-bisphosphate (R00764, EC 2.7.1.90). Catalysed by ATP-dependent phosphofructokinase / diphosphate-dependent phosphofructokinase: Theth_1889, Theth_1894.
- alpha-D-Glucose 6-phosphate <=> beta-D-Fructose 6-phosphate (R02740, EC 5.3.1.9). Catalysed by glucose-6-phosphate isomerase: Theth_0337.
- D-Glycerate => 2-Phospho-D-glycerate. D-Glycerate + ATP <=> 2-Phospho-D-glycerate + ADP (R08572, EC 2.7.1.165). Catalysed by glycerate 2-kinase: Theth_1383.
- D-Ribose <=> D-Ribose 5-phosphate. ATP + D-Ribose <=> ADP + D-Ribose 5-phosphate (R01051, EC 2.7.1.15). Catalysed by ribokinase: Theth_0467, Theth_1999.
- 2-Deoxy-D-ribose 5-phosphate <=> D-Glyceraldehyde 3-phosphate. 2-Deoxy-D-ribose 5-phosphate <=> D-Glyceraldehyde 3-phosphate + Acetaldehyde (R01066, EC 4.1.2.4). Catalysed by deoxyribose-phosphate aldolase: Theth_0829.
- Deoxyribose <=> 2-Deoxy-D-ribose 5-phosphate. 2-Deoxy-D-ribose 5-phosphate + ADP <=> Deoxyribose + ATP (R02750, EC 2.7.1.15). Catalysed by ribokinase: Theth_0467, Theth_1999.
